Organism: Cohnella phaseoli. Proteins placed by automatic annotation (unreviewed entries).

Sub-pathway: S-methyl-5-thio-alpha-D-ribose 1-phosphate from S-methyl-5'-thioadenosine (hydrolase route)
Step 2 of 2: S-methyl-5-thioribose kinase (EC 2.7.1.100). Genes: mtnK (DFP98_102309, A0A3D9KPH3)
  5-(methylsulfanyl)-D-ribose + ATP = 5-(methylsulfanyl)-alpha-D-ribose 1-phosphate + ADP + H(+) [RHEA:22312]

Sub-pathway: L-methionine from S-methyl-5-thio-alpha-D-ribose 1-phosphate
Step 1 of 6: S-methyl-5-thioribose-1-phosphate isomerase (EC 5.3.1.23). Genes: mtnA (DFP98_102310, A0A3D9KNW8)
  5-(methylsulfanyl)-alpha-D-ribose 1-phosphate = 5-(methylsulfanyl)-D-ribulose 1-phosphate [RHEA:19989]
Step 2 of 6: methylthioribulose 1-phosphate dehydratase (EC 4.2.1.109). Genes: mtnB (DFP98_13392, A0A3D9IAD7)
  5-(methylsulfanyl)-D-ribulose 1-phosphate = 5-methylsulfanyl-2,3-dioxopentyl phosphate + H2O [RHEA:15549]
Step 4 of 6: 2-hydroxy-3-keto-5-methylthiopentenyl-1-phosphate phosphatase (EC 3.1.3.87). Genes: mtnX (DFP98_13393, A0A3D9IAD6)
  2-hydroxy-5-methylsulfanyl-3-oxopent-1-enyl phosphate + H2O = 1,2-dihydroxy-5-(methylsulfanyl)pent-1-en-3-one + phosphate [RHEA:14481]
Step 5 of 6: acireductone dioxygenase (Ni(2+)-requiring) (EC 1.13.11.53); acireductone dioxygenase (Fe(2+)-requiring) (EC 1.13.11.54). Genes: mtnD (DFP98_10987, A0A3D9JVL0)
  1,2-dihydroxy-5-(methylsulfanyl)pent-1-en-3-one + O2 = 3-(methylsulfanyl)propanoate + CO + formate + 2 H(+) [RHEA:14161]
  1,2-dihydroxy-5-(methylsulfanyl)pent-1-en-3-one + O2 = 4-methylsulfanyl-2-oxobutanoate + formate + 2 H(+) [RHEA:24504]

Not placed at a step:
Other members. Genes: DFP98_103111 (A0A3D9KIC8)

Pathway: L-methionine biosynthesis via salvage pathway (amino-acid biosynthesis) in Cohnella phaseoli.
